Coenzyme M-coenzyme B heterodisulfide reduction in Methanosarcina thermophila TM-1

Class: Cofactor metabolism. Proteins placed by automatic annotation (unreviewed entries).

Sub-pathway: coenzyme B and coenzyme M from coenzyme M-coenzyme B heterodisulfide
Step 1 of 1: ferredoxin:CoB-CoM heterodisulfide reductase (EC 1.8.7.3). Genes: MSTHT_0375 (A0A0E3N7I8)
  coenzyme B + coenzyme M + 2 oxidized [2Fe-2S]-[ferredoxin] = coenzyme M-coenzyme B heterodisulfide + 2 reduced [2Fe-2S]-[ferredoxin] + 2 H(+) [RHEA:55160]

Not placed at a step:
Other members. Genes: MSTHT_1573 (A0A0E3KPU0), MSTHT_1572 (A0A0E3NCE9), MSTHT_2519 (A0A0E3NDL9)
